Protein modification > glycosylation > N-linked glycosylation > dolichol-phosphate biosynthesis
Utricularia gibba, MapMan bin assignment (PLAZA 5.0)

Identifier: 18.1.1.1
Parent bin: Protein modification > glycosylation > N-linked glycosylation
Child terms with annotated genes: Protein modification > glycosylation > N-linked glycosylation > dolichol-phosphate biosynthesis > polyprenol reductase (PPRD) (1); Protein modification > glycosylation > N-linked glycosylation > dolichol-phosphate biosynthesis > cis-prenyltransferase (LEW1) (1); Protein modification > glycosylation > N-linked glycosylation > dolichol-phosphate biosynthesis > dolichol kinase (DOK) (1)

Protein modification > glycosylation > N-linked glycosylation > dolichol-phosphate biosynthesis > polyprenol reductase (PPRD) (1):
unitig_32.g11228

Protein modification > glycosylation > N-linked glycosylation > dolichol-phosphate biosynthesis > cis-prenyltransferase (LEW1) (1):
unitig_60.g25856

Protein modification > glycosylation > N-linked glycosylation > dolichol-phosphate biosynthesis > dolichol kinase (DOK) (1):
unitig_8.g3670
